A KEGG organism pathway
Organism: Xanthomonas oryzae pv. oryzicola BLS256 (Prokaryotes > Bacteria > other Gammaproteobacteria > Xanthomonas)
Derived from the reference map by orthology, which does not show that the pathway is active here.

## Reaction sequence 1
1. D-Fructose 6-phosphate <=> D-Mannose 6-phosphate. D-Mannose 6-phosphate <=> D-Fructose 6-phosphate (R00772, EC 5.3.1.8). Catalysed by mannose-1-phosphate guanylyltransferase / mannose-6-phosphate isomerase: xanB (XOC_3842).
2. D-Mannose 6-phosphate <=> D-Mannose 1-phosphate (R01818, EC 5.4.2.8). Catalysed by phosphomannomutase / phosphoglucomutase: xanA (XOC_3841), XOC_4230.
3. D-Mannose 1-phosphate => GDP-mannose. GTP + D-Mannose 1-phosphate <=> Diphosphate + GDP-mannose (R00885, EC 2.7.7.13). Catalysed by mannose-1-phosphate guanylyltransferase / mannose-6-phosphate isomerase: xanB.

## Further reactions
  D-Fructose => D-Fructose 6-phosphate. ATP + D-Fructose <=> ADP + D-Fructose 6-phosphate (R00760, EC 2.7.1.4). Catalysed by fructokinase: XOC_1780.
  D-Fructose 6-phosphate => D-Fructose 1,6-bisphosphate. ATP + D-Fructose 6-phosphate <=> ADP + D-Fructose 1,6-bisphosphate (R00756, EC 2.7.1.11). Catalysed by ATP-dependent phosphofructokinase / diphosphate-dependent phosphofructokinase: XOC_3700.
  D-Fructose 1,6-bisphosphate => D-Fructose 6-phosphate. D-Fructose 1,6-bisphosphate + H2O <=> D-Fructose 6-phosphate + Orthophosphate (R00762, EC 3.1.3.11). Catalysed by fructose-1,6-bisphosphatase I: fbp (XOC_0154).
  D-Fructose 6-phosphate <=> D-Fructose 1,6-bisphosphate. Diphosphate + D-Fructose 6-phosphate <=> Orthophosphate + D-Fructose 1,6-bisphosphate (R00764, EC 2.7.1.90). Catalysed by ATP-dependent phosphofructokinase / diphosphate-dependent phosphofructokinase: XOC_3700.
  D-Fructose 1,6-bisphosphate <=> D-Glyceraldehyde 3-phosphate. D-Fructose 1,6-bisphosphate <=> Glycerone phosphate + D-Glyceraldehyde 3-phosphate (R01068, EC 4.1.2.13). Catalysed by fructose-bisphosphate aldolase, class I: XOC_3585.
  D-Glyceraldehyde 3-phosphate <=> Glycerone phosphate (R01015, EC 5.3.1.1). Catalysed by triosephosphate isomerase (TIM): tpiA (XOC_2940).
  D-Fructose 1-phosphate <=> Glycerone phosphate + D-Glyceraldehyde (R02568, EC 4.1.2.13). Catalysed by fructose-bisphosphate aldolase, class I: XOC_3585.
  D-Fructose 1-phosphate => D-Fructose 1,6-bisphosphate. ATP + D-Fructose 1-phosphate <=> ADP + D-Fructose 1,6-bisphosphate (R13203, EC 2.7.1.56). Catalysed by 1-phosphofructokinase: XOC_1974.
  D-Fructose => D-Fructose 1-phosphate. Protein N(pi)-phospho-L-histidine + D-Fructose <=> Protein histidine + D-Fructose 1-phosphate (R03232, EC 2.7.1.202). Catalysed by fructose PTS system EIIBC or EIIC component: XOC_1973.
  D-Mannose => D-Mannose 6-phosphate. Protein N(pi)-phospho-L-histidine + D-Mannose <=> Protein histidine + D-Mannose 6-phosphate (R02630, EC 2.7.1.191). Catalysed by mannose PTS system EIIA component: XOC_1433.
  1,4-beta-D-Mannan => D-Mannose. 1,4-beta-D-Mannan + (n-1) H2O <=> n D-Mannose (R01332, EC 3.2.1.78). Catalysed by mannan endo-1,4-beta-mannosidase: XOC_2180.
  alpha-D-Glucose <=> D-Fructose (R00878, EC 5.3.1.5). Catalysed by xylose isomerase: xylA (XOC_2161), xylA (XOC_4474).

## Other genes on the map
  XOC_1781: N-acylglucosamine 2-epimerase [K29027; EC 5.3.1.7]

The pathway described above: Fructose and mannose metabolism - Xanthomonas oryzae pv. oryzicola BLS256
KEGG pathway xor00051
Class: Metabolism > Carbohydrate metabolism

## Modules complete in this genome
  GDP-Man biosynthesis, Fru-6P => GDP-Man (M01000)
